LPS O-antigen biosynthesis in Luteimonas deserti

Class: Bacterial outer membrane biogenesis. Proteins placed by automatic annotation (unreviewed entries).

Member: dTDP-4-dehydrorhamnose reductase (EC 1.1.1.133). Genes: H0E82_10540 (A0A7Z0QTI2), rfbD (H0E82_05790, A0A7Z0TYE3)
  dTDP-beta-L-rhamnose + NADP(+) = dTDP-4-dehydro-beta-L-rhamnose + NADPH + H(+) [RHEA:21796]
